Arginine biosynthesis in Endomicrobium proavitum Rsa215

Genome GCF_001027545.1 (Other_Bacteria); 10 of 12 orthologous groups present.

- ArgA, N-acetylglutamate synthase (COG1246; EC 2.3.1.1): Epro_RS01725 (WP_052570001.1, 152 aa)
  L-glutamate + acetyl-CoA = N-acetyl-L-glutamate + CoA + H(+)
- ArgJ, Glutamate N-acetyltransferase (ornithine transacetylase) (COG1364; EC 2.3.1.1;EC 2.3.1.35): Epro_RS04915 (WP_052570885.1, 402 aa)
  L-glutamate + acetyl-CoA = N-acetyl-L-glutamate + CoA + H(+); N(2)-acetyl-L-ornithine + L-glutamate = N-acetyl-L-glutamate + L-ornithine
- ArgB, N-acetylglutamate kinase (COG0548; EC 2.7.2.8): Epro_RS03950 (WP_052570691.1, 249 aa)
  N-acetyl-L-glutamate + ATP = N-acetyl-L-glutamyl 5-phosphate + ADP
- ArgC, N-acetyl-gamma-glutamylphosphate reductase (COG0002; EC 1.2.1.38): Epro_RS04925 (WP_052570887.1, 340 aa)
  N-acetyl-L-glutamate 5-semialdehyde + phosphate + NADP(+) = N-acetyl-L-glutamyl 5-phosphate + NADPH + H(+)
- ArgD, Acetylornithine aminotransferase (COG4992; EC 2.6.1.11;EC 2.6.1.17): Epro_RS03945 (WP_052570690.1, 390 aa)
  N(2)-acetyl-L-ornithine + 2-oxoglutarate = N-acetyl-L-glutamate 5-semialdehyde + L-glutamate; N-succinyl-(2S,6S)-2,6-diaminopimelate + 2-oxoglutarate = (S)-2-succinylamino-6-oxoheptanedioate + L-glutamate
- CarA, Carbamoylphosphate synthase small subunit (COG0505; EC 6.3.5.5): Epro_RS01910 (WP_052570064.1, 383 aa)
  hydrogencarbonate + L-glutamine + 2 ATP + H2O = carbamoyl phosphate + L-glutamate + 2 ADP + phosphate + 2 H(+)
- CarB, Carbamoylphosphate synthase large subunit (COG0458; EC 6.3.5.5): Epro_RS01915 (WP_052570066.1, 1103 aa)
  hydrogencarbonate + L-glutamine + 2 ATP + H2O = carbamoyl phosphate + L-glutamate + 2 ADP + phosphate + 2 H(+)
- ArgF, Ornithine carbamoyltransferase (COG0078; EC 2.1.3.3): Epro_RS04540 (WP_052570814.1, 309 aa)
  carbamoyl phosphate + L-ornithine = L-citrulline + phosphate + H(+)
- ArgG, Argininosuccinate synthase (COG0137; EC 6.3.4.5): Epro_RS03925 (WP_052570686.1, 404 aa)
  L-citrulline + L-aspartate + ATP = 2-(N(omega)-L-arginino)succinate + AMP + diphosphate + H(+)
- ArgH, Argininosuccinate lyase (COG0165; EC 4.3.2.1): Epro_RS03920 (WP_052570685.1, 452 aa)
  2-(N(omega)-L-arginino)succinate = fumarate + L-arginine
Not found in this genome: ArgD (COG0160), ArgE (COG0624)
